Pathway: Purine metabolism - Paracoccus kondratievae
KEGG pathway pkd00230
Organism: Paracoccus kondratievae (Prokaryotes > Bacteria > Alphaproteobacteria > Paracoccus)
Projected from a reference pathway through KEGG orthologs, so not all of it need apply to this organism.
Class: Metabolism > Nucleotide metabolism

## De novo purine biosynthesis, PRPP + glutamine => IMP (module M00048, complete in this genome)
Step 1: 5-Phospho-alpha-D-ribose 1-diphosphate + L-Glutamine => 5-Phosphoribosylamine. 5-Phosphoribosylamine + Diphosphate + L-Glutamate <=> L-Glutamine + 5-Phospho-alpha-D-ribose 1-diphosphate + H2O (R01072, EC 2.4.2.14). Catalysed by amidophosphoribosyltransferase: F8A10_04430.
Step 2: 5-Phosphoribosylamine => 5'-Phosphoribosylglycinamide. ATP + 5-Phosphoribosylamine + Glycine <=> ADP + Orthophosphate + 5'-Phosphoribosylglycinamide (R04144, EC 6.3.4.13). Catalysed by phosphoribosylamine---glycine ligase: purD (F8A10_05490).
Step 3: 5'-Phosphoribosylglycinamide => 5'-Phosphoribosyl-N-formylglycinamide. 10-Formyltetrahydrofolate + 5'-Phosphoribosylglycinamide <=> Tetrahydrofolate + 5'-Phosphoribosyl-N-formylglycinamide (R04325, EC 2.1.2.2). Catalysed by phosphoribosylglycinamide formyltransferase 1: F8A10_04370.
Step 4: 5'-Phosphoribosyl-N-formylglycinamide => 2-(Formamido)-N1-(5'-phosphoribosyl)acetamidine. ATP + 5'-Phosphoribosyl-N-formylglycinamide + L-Glutamine + H2O <=> ADP + Orthophosphate + 2-(Formamido)-N1-(5'-phosphoribosyl)acetamidine + L-Glutamate (R04463, EC 6.3.5.3). Catalysed by phosphoribosylformylglycinamidine synthase subunit PurS: purS (F8A10_18445); phosphoribosylformylglycinamidine synthase subunit PurQ / glutaminase: purQ (F8A10_03690); phosphoribosylformylglycinamidine synthase subunit PurL: purL (F8A10_04610).
Step 5: 2-(Formamido)-N1-(5'-phosphoribosyl)acetamidine => Aminoimidazole ribotide. ATP + 2-(Formamido)-N1-(5'-phosphoribosyl)acetamidine <=> ADP + Orthophosphate + Aminoimidazole ribotide (R04208, EC 6.3.3.1). Catalysed by phosphoribosylformylglycinamidine cyclo-ligase: F8A10_04365.
Step 6: Aminoimidazole ribotide => 5-Carboxyamino-1-(5-phospho-D-ribosyl)imidazole. ATP + Aminoimidazole ribotide + HCO3- <=> ADP + Orthophosphate + 5-Carboxyamino-1-(5-phospho-D-ribosyl)imidazole (R07404, EC 6.3.4.18). Catalysed by 5-(carboxyamino)imidazole ribonucleotide synthase: F8A10_02795.
Step 7: 5-Carboxyamino-1-(5-phospho-D-ribosyl)imidazole <=> 1-(5-Phospho-D-ribosyl)-5-amino-4-imidazolecarboxylate (R07405, EC 5.4.99.18). Catalysed by 5-(carboxyamino)imidazole ribonucleotide mutase: purE (F8A10_02790).
Step 8: 1-(5-Phospho-D-ribosyl)-5-amino-4-imidazolecarboxylate <=> 1-(5'-Phosphoribosyl)-5-amino-4-(N-succinocarboxamide)-imidazole. ATP + 1-(5-Phospho-D-ribosyl)-5-amino-4-imidazolecarboxylate + L-Aspartate <=> ADP + Orthophosphate + 1-(5'-Phosphoribosyl)-5-amino-4-(N-succinocarboxamide)-imidazole (R04591, EC 6.3.2.6). Catalysed by phosphoribosylaminoimidazole-succinocarboxamide synthase: F8A10_18440.
Step 9: 1-(5'-Phosphoribosyl)-5-amino-4-(N-succinocarboxamide)-imidazole <=> 1-(5'-Phosphoribosyl)-5-amino-4-imidazolecarboxamide. 1-(5'-Phosphoribosyl)-5-amino-4-(N-succinocarboxamide)-imidazole <=> Fumarate + 1-(5'-Phosphoribosyl)-5-amino-4-imidazolecarboxamide (R04559, EC 4.3.2.2). Catalysed by adenylosuccinate lyase: F8A10_14025.
Step 10: 1-(5'-Phosphoribosyl)-5-amino-4-imidazolecarboxamide => 1-(5'-Phosphoribosyl)-5-formamido-4-imidazolecarboxamide. 10-Formyltetrahydrofolate + 1-(5'-Phosphoribosyl)-5-amino-4-imidazolecarboxamide <=> Tetrahydrofolate + 1-(5'-Phosphoribosyl)-5-formamido-4-imidazolecarboxamide (R04560, EC 2.1.2.3). Catalysed by phosphoribosylaminoimidazolecarboxamide formyltransferase / IMP cyclohydrolase: purH (F8A10_10820).
Step 11: 1-(5'-Phosphoribosyl)-5-formamido-4-imidazolecarboxamide <=> IMP. IMP + H2O <=> 1-(5'-Phosphoribosyl)-5-formamido-4-imidazolecarboxamide (R01127, EC 3.5.4.10). Catalysed by phosphoribosylaminoimidazolecarboxamide formyltransferase / IMP cyclohydrolase: purH.

## Adenine ribonucleotide degradation, AMP => Urate (module M00958, complete in this genome)
Step 1: AMP => IMP. Reaction R00181. No gene is listed for this step.
Step 2: IMP => Inosine. IMP + H2O <=> Inosine + Orthophosphate (R01126, EC 3.1.3.5). Catalysed by 5'/3'-nucleotidase: surE (F8A10_10895); 5'-nucleotidase / UDP-sugar diphosphatase: F8A10_18330.
Step 3: From the substrate of step 1: AMP => Adenosine. AMP + H2O <=> Adenosine + Orthophosphate (R00183, EC 3.1.3.5). Catalysed by 5'/3'-nucleotidase: surE; 5'-nucleotidase / UDP-sugar diphosphatase: F8A10_18330.
Step 4: Adenosine => Inosine. Adenosine + H2O <=> Inosine + Ammonia (R01560, EC 3.5.4.4). Catalysed by adenosine deaminase: F8A10_02690; purine-nucleoside/S-methyl-5'-thioadenosine phosphorylase / adenosine deaminase: pgeF (F8A10_02740).
Step 5: Inosine <=> Hypoxanthine. Inosine + Orthophosphate <=> Hypoxanthine + alpha-D-Ribose 1-phosphate (R01863, EC 2.4.2.1). Catalysed by purine-nucleoside phosphorylase: F8A10_01960; purine-nucleoside/S-methyl-5'-thioadenosine phosphorylase / adenosine deaminase: pgeF.
Step 6: Hypoxanthine => Xanthine. Hypoxanthine + NAD+ + H2O <=> Xanthine + NADH + H+ (R01768, EC 1.17.1.4). Catalysed by xanthine dehydrogenase molybdenum-binding subunit: F8A10_17550; xanthine dehydrogenase small subunit: xdhA (F8A10_04310); xanthine dehydrogenase large subunit: xdhB (F8A10_04305).
Step 7: Xanthine => Urate. Xanthine + NAD+ + H2O <=> Urate + NADH + H+ (R02103, EC 1.17.1.4). Catalysed by xanthine dehydrogenase molybdenum-binding subunit: F8A10_17550; xanthine dehydrogenase small subunit: xdhA; xanthine dehydrogenase large subunit: xdhB.

## Guanine ribonucleotide biosynthesis, IMP => GDP,GTP (module M00050, complete in this genome)
Step 1: IMP => Xanthosine 5'-phosphate. IMP + NAD+ + H2O <=> Xanthosine 5'-phosphate + NADH + H+ (R01130, EC 1.1.1.205). Catalysed by IMP dehydrogenase: guaB (F8A10_02315).
Step 2: Xanthosine 5'-phosphate => GMP. ATP + Xanthosine 5'-phosphate + Ammonia <=> AMP + Diphosphate + GMP (R01230, EC 6.3.5.2). Catalysed by GMP synthase (glutamine-hydrolysing): guaA (F8A10_05075). Alternatively: ATP + Xanthosine 5'-phosphate + L-Glutamine + H2O <=> AMP + Diphosphate + GMP + L-Glutamate (R01231, EC 6.3.5.2). Catalysed by GMP synthase (glutamine-hydrolysing): guaA.
Step 3: GMP <=> GDP. ATP + GMP <=> ADP + GDP (R00332, EC 2.7.4.8). Catalysed by guanylate kinase: F8A10_04415.
Step 4: GDP <=> GTP. ATP + GDP <=> ADP + GTP (R00330, EC 2.7.4.6). Catalysed by nucleoside-diphosphate kinase: F8A10_12450.

## Adenine ribonucleotide biosynthesis, IMP => ADP,ATP (module M00049, complete in this genome)
Step 1: IMP => N6-(1,2-Dicarboxyethyl)-AMP. GTP + IMP + L-Aspartate <=> GDP + Orthophosphate + N6-(1,2-Dicarboxyethyl)-AMP (R01135, EC 6.3.4.4). Catalysed by adenylosuccinate synthase: F8A10_02420.
Step 2: N6-(1,2-Dicarboxyethyl)-AMP => AMP. N6-(1,2-Dicarboxyethyl)-AMP <=> Fumarate + AMP (R01083, EC 4.3.2.2). Catalysed by adenylosuccinate lyase: F8A10_14025.
Step 3: AMP <=> ADP. ATP + AMP <=> 2 ADP (R00127, EC 2.7.4.3). Catalysed by adenylate kinase: F8A10_08945.
Step 4: ADP <=> ATP. ATP + NDP <=> ADP + Nucleoside triphosphate (R00331, EC 2.7.4.6). Catalysed by nucleoside-diphosphate kinase: F8A10_12450.

## Deoxyribonucleotide biosynthesis, ADP/GDP/CDP/UDP => dATP/dGTP/dCTP/dUTP (module M00053, complete in this genome)
Step 1: ADP => dADP. dADP + Thioredoxin disulfide + H2O <=> Thioredoxin + ADP (R02017, EC 1.17.4.1). Catalysed by ribonucleoside-diphosphate reductase alpha chain: nrdE (F8A10_06080), F8A10_06400, F8A10_14915; ribonucleoside-diphosphate reductase beta chain: nrdF (F8A10_06085).
Step 2: dADP <=> dATP. ATP + dADP <=> ADP + dATP (R01137, EC 2.7.4.6). Catalysed by nucleoside-diphosphate kinase: F8A10_12450.
Step 3: New starting compound: GDP => dGDP. dGDP + Thioredoxin disulfide + H2O <=> GDP + Thioredoxin (R02019, EC 1.17.4.1). Catalysed by ribonucleoside-diphosphate reductase alpha chain: nrdE, F8A10_06400, F8A10_14915; ribonucleoside-diphosphate reductase beta chain: nrdF.
Step 4: dGDP <=> dGTP. ATP + dGDP <=> ADP + dGTP (R01857, EC 2.7.4.6). Catalysed by nucleoside-diphosphate kinase: F8A10_12450.
Step 5: New starting compound: CDP => dCDP. dCDP + Thioredoxin disulfide + H2O <=> Thioredoxin + CDP (R02024, EC 1.17.4.1). Catalysed by ribonucleoside-diphosphate reductase alpha chain: nrdE, F8A10_06400, F8A10_14915; ribonucleoside-diphosphate reductase beta chain: nrdF.
Step 6: dCDP => dCTP. ATP + dCDP <=> ADP + dCTP (R02326, EC 2.7.4.6). Catalysed by nucleoside-diphosphate kinase: F8A10_12450.
Step 7: New starting compound: UDP => dUDP. dUDP + Thioredoxin disulfide + H2O <=> Thioredoxin + UDP (R02018, EC 1.17.4.1). Catalysed by ribonucleoside-diphosphate reductase alpha chain: nrdE, F8A10_06400, F8A10_14915; ribonucleoside-diphosphate reductase beta chain: nrdF.
Step 8: dUDP => dUTP. ATP + dUDP <=> ADP + dUTP (R02331, EC 2.7.4.6). Catalysed by nucleoside-diphosphate kinase: F8A10_12450.

## Guanine ribonucleotide degradation, GMP => Urate (module M00959, complete in this genome)
Step 1: GMP => Guanosine. GMP + H2O <=> Guanosine + Orthophosphate (R01227, EC 3.1.3.5). Catalysed by 5'/3'-nucleotidase: surE; 5'-nucleotidase / UDP-sugar diphosphatase: F8A10_18330.
Step 2: Guanosine <=> Guanine. Guanosine + Orthophosphate <=> Guanine + alpha-D-Ribose 1-phosphate (R02147, EC 2.4.2.1). Catalysed by purine-nucleoside phosphorylase: F8A10_01960; purine-nucleoside/S-methyl-5'-thioadenosine phosphorylase / adenosine deaminase: pgeF.
Step 3: Guanine => Xanthine. Guanine + H2O <=> Xanthine + Ammonia (R01676, EC 3.5.4.3). Catalysed by guanine deaminase: guaD (F8A10_04295).
Step 4: Xanthine => Urate. Reaction R02103 (F8A10_17550, xdhA, xdhB), as in step 7 of module M00958.

## Further reactions
- 5-Hydroxyisourate => 5-Hydroxy-2-oxo-4-ureido-2,5-dihydro-1H-imidazole-5-carboxylate. 5-Hydroxyisourate + H2O <=> 5-Hydroxy-2-oxo-4-ureido-2,5-dihydro-1H-imidazole-5-carboxylate (R06601, EC 3.5.2.17). Catalysed by 5-hydroxyisourate hydrolase: uraH (F8A10_04325).
- (S)-Allantoin <=> Allantoate. (S)-Allantoin + H2O <=> Allantoate (R02425, EC 3.5.2.5). Catalysed by allantoinase: puuE (F8A10_12310).
- D-Ribose 5-phosphate => 5-Phospho-alpha-D-ribose 1-diphosphate. ATP + D-Ribose 5-phosphate <=> AMP + 5-Phospho-alpha-D-ribose 1-diphosphate (R01049, EC 2.7.6.1). Catalysed by ribose-phosphate pyrophosphokinase: prs (F8A10_12845).
- 1-(5'-Phosphoribosyl)-5-amino-4-imidazolecarboxamide <=> 5-Amino-4-imidazolecarboxyamide. 1-(5'-Phosphoribosyl)-5-amino-4-imidazolecarboxamide + Diphosphate <=> 5-Amino-4-imidazolecarboxyamide + 5-Phospho-alpha-D-ribose 1-diphosphate (R04378, EC 2.4.2.7). Catalysed by adenine phosphoribosyltransferase: F8A10_11915.
- AMP => Adenine. AMP + H2O <=> Adenine + D-Ribose 5-phosphate (R00182, EC 3.2.2.4). Catalysed by AMP nucleosidase: F8A10_16470.
- Adenine => Hypoxanthine. Adenine + H2O <=> Hypoxanthine + Ammonia (R01244, EC 3.5.4.2). Catalysed by adenine deaminase: F8A10_17825.
- Adenine <=> Deoxyadenosine. Deoxyadenosine + Orthophosphate <=> Adenine + 2-Deoxy-D-ribose 1-phosphate (R02557, EC 2.4.2.1). Catalysed by purine-nucleoside phosphorylase: F8A10_01960.
- dAMP <=> dADP. ATP + dAMP <=> ADP + dADP (R01547, EC 2.7.4.3). Catalysed by adenylate kinase: F8A10_08945.
- dAMP <=> Deoxyadenosine. dAMP + H2O <=> Deoxyadenosine + Orthophosphate (R02088, EC 3.1.3.5, 3.1.3.89). Catalysed by 5'/3'-nucleotidase: surE; 5'-nucleotidase: F8A10_11140; 5'-nucleotidase / UDP-sugar diphosphatase: F8A10_18330.
- Deoxyadenosine => Deoxyinosine. Deoxyadenosine + H2O <=> Deoxyinosine + Ammonia (R02556, EC 3.5.4.4). Catalysed by adenosine deaminase: F8A10_02690.
- Deoxyinosine <=> Hypoxanthine. Deoxyinosine + Orthophosphate <=> Hypoxanthine + 2-Deoxy-D-ribose 1-phosphate (R02748, EC 2.4.2.1). Catalysed by purine-nucleoside phosphorylase: F8A10_01960.
- AMP <=> Adenine. AMP + Diphosphate <=> Adenine + 5-Phospho-alpha-D-ribose 1-diphosphate (R00190, EC 2.4.2.7). Catalysed by adenine phosphoribosyltransferase: F8A10_11915.
- Adenosine <=> Adenine. Adenosine + Orthophosphate <=> Adenine + alpha-D-Ribose 1-phosphate (R01561, EC 2.4.2.1). Catalysed by purine-nucleoside phosphorylase: F8A10_01960; purine-nucleoside/S-methyl-5'-thioadenosine phosphorylase / adenosine deaminase: pgeF.
- Xanthine => Xanthosine 5'-phosphate. Xanthosine 5'-phosphate + Diphosphate <=> Xanthine + 5-Phospho-alpha-D-ribose 1-diphosphate (R02142, EC 2.4.2.22). Catalysed by xanthine phosphoribosyltransferase: F8A10_03145.
- Xanthosine 5'-phosphate => Xanthosine. Xanthosine 5'-phosphate + H2O <=> Xanthosine + Orthophosphate (R02719, EC 3.1.3.5). Catalysed by 5'/3'-nucleotidase: surE; 5'-nucleotidase / UDP-sugar diphosphatase: F8A10_18330.
- Xanthosine <=> Xanthine. Xanthosine + Orthophosphate <=> Xanthine + alpha-D-Ribose 1-phosphate (R02297, EC 2.4.2.1). Catalysed by purine-nucleoside phosphorylase: F8A10_01960.
- (S)-Allantoin <=> (R)(-)-Allantoin (R03925, EC 5.1.99.3). Catalysed by allantoin racemase: F8A10_06165.
- (S)-Ureidoglycine => (S)-Ureidoglycolate. (S)-Ureidoglycine + H2O <=> (S)-Ureidoglycolate + Ammonia (R05554, EC 3.5.3.26). Catalysed by (S)-ureidoglycine aminohydrolase: F8A10_12315.
- (S)-Ureidoglycolate <=> Urea + Glyoxylate. (S)-Ureidoglycolate <=> Glyoxylate + Urea (R00776, EC 4.3.2.3). Catalysed by ureidoglycolate lyase: F8A10_08450.
- Urea => HCO3- + Ammonia. Urea + 2 H2O <=> HCO3- + 2 Ammonia (R13420, EC 3.5.1.5). Catalysed by urease subunit alpha: ureC (F8A10_02395); urease subunit beta: F8A10_02400; urease subunit gamma: F8A10_02410.
- ATP => AMP. ATP + H2O <=> AMP + Diphosphate (R00087, EC 3.6.1.9). Catalysed by nucleoside triphosphate diphosphatase: mazG (F8A10_11260).
- ATP => 3',5'-Cyclic AMP. ATP <=> 3',5'-Cyclic AMP + Diphosphate (R00089, EC 4.6.1.1). Catalysed by adenylate cyclase: F8A10_20990.
- Guanine => GMP. GMP + Diphosphate <=> Guanine + 5-Phospho-alpha-D-ribose 1-diphosphate (R01229, EC 2.4.2.22). Catalysed by xanthine phosphoribosyltransferase: F8A10_03145.
- dGTP => dGMP. dGTP + H2O <=> dGMP + Diphosphate (R01855, EC 3.6.1.-). Catalysed by XTP/dITP diphosphohydrolase: rdgB (F8A10_00190).
- dGMP <=> Deoxyguanosine. dGMP + H2O <=> Deoxyguanosine + Orthophosphate (R01968, EC 3.1.3.5, 3.1.3.89). Catalysed by 5'/3'-nucleotidase: surE; 5'-nucleotidase: F8A10_11140; 5'-nucleotidase / UDP-sugar diphosphatase: F8A10_18330.
- dGMP <=> dGDP. ATP + dGMP <=> ADP + dGDP (R02090, EC 2.7.4.8). Catalysed by guanylate kinase: F8A10_04415.
- N6-Succino-2-amino-2'-deoxyadenylate => dZMP. N6-Succino-2-amino-2'-deoxyadenylate <=> dZMP + Fumarate (R12851, EC 4.3.2.2). Catalysed by adenylosuccinate lyase: F8A10_14025.
- dZMP => dZDP. dZMP + ATP <=> dZDP + ADP (R12852, EC 2.7.4.8). Catalysed by guanylate kinase: F8A10_04415.
- dZDP => dZTP. dZDP + ATP <=> dZTP + ADP (R12853, EC 2.7.4.6). Catalysed by nucleoside-diphosphate kinase: F8A10_12450.
- Deoxyguanosine <=> Guanine. Deoxyguanosine + Orthophosphate <=> Guanine + 2-Deoxy-D-ribose 1-phosphate (R01969, EC 2.4.2.1). Catalysed by purine-nucleoside phosphorylase: F8A10_01960.
- dGTP => Deoxyguanosine. dGTP + H2O <=> Deoxyguanosine + Triphosphate (R01856, EC 3.1.5.1). Catalysed by dGTPase: F8A10_13120.
- GTP => GMP. GTP + H2O <=> GMP + Diphosphate (R00426, EC 3.6.1.9). Catalysed by nucleoside triphosphate diphosphatase: mazG.
- GTP => Guanosine 3'-diphosphate 5'-triphosphate. ATP + GTP <=> AMP + Guanosine 3'-diphosphate 5'-triphosphate (R00429, EC 2.7.6.5). Catalysed by GTP diphosphokinase / guanosine-3',5'-bis(diphosphate) 3'-diphosphatase: F8A10_18770.
- Guanosine 3'-diphosphate 5'-triphosphate <=> Guanosine 3',5'-bis(diphosphate). Guanosine 3'-diphosphate 5'-triphosphate + H2O <=> Guanosine 3',5'-bis(diphosphate) + Orthophosphate (R03409, EC 3.6.1.11, 3.6.1.40). Catalysed by exopolyphosphatase / guanosine-5'-triphosphate,3'-diphosphate pyrophosphatase: F8A10_05120, F8A10_05760.
- Guanosine 3',5'-bis(diphosphate) <=> GDP. Guanosine 3',5'-bis(diphosphate) + H2O <=> GDP + Diphosphate (R00336, EC 3.1.7.2). Catalysed by GTP diphosphokinase / guanosine-3',5'-bis(diphosphate) 3'-diphosphatase: F8A10_18770.
- GTP => 3',5'-Cyclic GMP. GTP <=> 3',5'-Cyclic GMP + Diphosphate (R00434, EC 4.6.1.1). Catalysed by adenylate cyclase: F8A10_20990.
- IDP <=> ITP. ATP + IDP <=> ADP + ITP (R00722, EC 2.7.4.6). Catalysed by nucleoside-diphosphate kinase: F8A10_12450.
- ITP => IMP. ITP + H2O <=> IMP + Diphosphate (R00720, EC 3.6.1.66). Catalysed by XTP/dITP diphosphohydrolase: rdgB; nucleoside triphosphate diphosphatase: mazG.
- alpha-D-Ribose 1-phosphate <=> D-Ribose 5-phosphate (R01057, EC 5.4.2.2, 5.4.2.7). Catalysed by phosphoglucomutase: F8A10_13210; phosphopentomutase: F8A10_02685.
- XTP => Xanthosine 5'-phosphate. XTP + H2O <=> Xanthosine 5'-phosphate + Diphosphate (R02720, EC 3.6.1.66). Catalysed by XTP/dITP diphosphohydrolase: rdgB.
- dIDP <=> dITP. ATP + dIDP <=> ADP + dITP (R03530, EC 2.7.4.6). Catalysed by nucleoside-diphosphate kinase: F8A10_12450.
- dITP => 2'-Deoxyinosine 5'-phosphate. dITP + H2O <=> 2'-Deoxyinosine 5'-phosphate + Diphosphate (R03531, EC 3.6.1.66). Catalysed by XTP/dITP diphosphohydrolase: rdgB.
- 2',3'-Cyclic AMP => 3'-AMP. 2',3'-Cyclic AMP + H2O <=> 3'-AMP (R03537, EC 3.1.4.16). Catalysed by 2',3'-cyclic-nucleotide 2'-phosphodiesterase / 3'-nucleotidase: F8A10_06515; 2',3'-cyclic-nucleotide 2'-phosphodiesterase: F8A10_17875.
- 3'-AMP => Adenosine. 3'-AMP + H2O <=> Adenosine + Orthophosphate (R01562, EC 3.1.3.6). Catalysed by 2',3'-cyclic-nucleotide 2'-phosphodiesterase / 3'-nucleotidase: F8A10_06515; 5'/3'-nucleotidase: surE.
- 2',3'-Cyclic GMP => Guanosine 3'-phosphate. 2',3'-Cyclic GMP + H2O <=> Guanosine 3'-phosphate (R05135, EC 3.1.4.16). Catalysed by 2',3'-cyclic-nucleotide 2'-phosphodiesterase / 3'-nucleotidase: F8A10_06515; 2',3'-cyclic-nucleotide 2'-phosphodiesterase: F8A10_17875.
- Guanosine 3'-phosphate => Guanosine. Guanosine 3'-phosphate + H2O <=> Guanosine + Orthophosphate (R02148, EC 3.1.3.6). Catalysed by 2',3'-cyclic-nucleotide 2'-phosphodiesterase / 3'-nucleotidase: F8A10_06515; 5'/3'-nucleotidase: surE.
- Sulfate => Adenylyl sulfate. ATP + Sulfate <=> Diphosphate + Adenylyl sulfate (R00529, EC 2.7.7.4). Catalysed by bifunctional enzyme CysN/CysC: cysN (F8A10_06160); sulfate adenylyltransferase subunit 2: cysD (F8A10_06155); sulfate adenylyltransferase: F8A10_02760.
- Adenylyl sulfate => 3'-Phosphoadenylyl sulfate. ATP + Adenylyl sulfate <=> ADP + 3'-Phosphoadenylyl sulfate (R00509, EC 2.7.1.25). Catalysed by bifunctional enzyme CysN/CysC: cysN.

## Modules complete in this genome
- De novo purine biosynthesis, PRPP + glutamine => IMP (M00048)
- Adenine ribonucleotide biosynthesis, IMP => ADP,ATP (M00049)
- Guanine ribonucleotide biosynthesis, IMP => GDP,GTP (M00050)
- Deoxyribonucleotide biosynthesis, ADP/GDP/CDP/UDP => dATP/dGTP/dCTP/dUTP (M00053)
- PRPP biosynthesis, ribose-5P => PRPP (M00005)
- Guanine ribonucleotide degradation, GMP => Urate (M00959)
- Adenine ribonucleotide degradation, AMP => Urate (M00958)
